Polypeptide chain elongation in Quisquiliibacterium transsilvanicum

Class: Protein biosynthesis. Proteins placed by automatic annotation (unreviewed entries).

Other members. Genes: efp (HNQ70_000787, A0A7W8HF73)
